FAD biosynthesis in Enorma massiliensis

Class: Cofactor biosynthesis. Proteins placed by automatic annotation (unreviewed entries).

Sub-pathway: FAD from FMN
Step 1 of 1: FAD synthase (EC 2.7.7.2); riboflavin kinase (EC 2.7.1.26). Genes: B5G21_00810 (A0A1Y3U6Y7)
  FMN + ATP + H(+) = FAD + diphosphate [RHEA:17237]
  riboflavin + ATP = FMN + ADP + H(+) [RHEA:14357]
